Ectoine biosynthesis in Streptomyces cyaneogriseus subsp. noncyanogenus

Class: Amine and polyamine biosynthesis. Proteins placed by automatic annotation (unreviewed entries).

Sub-pathway: L-ectoine from L-aspartate 4-semialdehyde
Step 1 of 3: diaminobutyrate--2-oxoglutarate transaminase (EC 2.6.1.76). Genes: TU94_07920 (A0A0C5FNJ6)
  L-2,4-diaminobutanoate + 2-oxoglutarate = L-aspartate 4-semialdehyde + L-glutamate [RHEA:11160]
Step 2 of 3: diaminobutyrate acetyltransferase (EC 2.3.1.178). Genes: ectA (TU94_07915, A0A0C5GB77)
  L-2,4-diaminobutanoate + acetyl-CoA = (2S)-4-acetamido-2-aminobutanoate + CoA + H(+) [RHEA:16901]
Step 3 of 3: ectoine synthase (EC 4.2.1.108). Genes: ectC (TU94_07925, A0A0C5FUP7)
  (2S)-4-acetamido-2-aminobutanoate = L-ectoine + H2O [RHEA:17281]
